Glycosaminoglycan biosynthesis - heparan sulfate / heparin - Ceratosolen solmsi marchali (fig wasp)
KEGG pathway csol00534
Organism: Ceratosolen solmsi marchali (fig wasp) (Eukaryotes > Animals > Insects > Hymenoptera)
Projected from a reference pathway through KEGG orthologs, so not all of it need apply to this organism.
Class: Metabolism > Glycan biosynthesis and metabolism

Heparan sulfate (HS) and heparin (Hep) are glycosaminoglycans with repeating disaccharide units that consist of alternating residues of alpha-D-glucosamine (GlcN) and uronic acid, the latter being either beta-D-glucuronic acid (GlcA) or alpha-L-iduronic acid (IdoA). In these sugar residues, sulfation modification may be performed at various positions. Structural studies show that Hep possesses a higher degree of sulfation than HS. The biosynthesis of HS/Hep occurs with the addition of the first GlcNAc residue by EXTL3 glycosyltransferase after completion of tetrasaccharide linkage region attached to serine residue of a core protein. The chain polymeraization is then catalyzed by EXT1 and EXT2 transferases. As the chain polymerizes, HS/Hep undergoes a series of modification reactions including N-deacetylation, N-sulfation, epimerization, and subsequently O-sulfation. As final products of biosynthesis, HS is present in the form of hepran sulfate proteoglycan (HSPG) whereas Hep exists as a sugar chain without a core protein. The proteoglycan families with HS, as well as CS (chondroitin sulfate), DS (dermatan sulfate), and KS (keratan sulfate), are composed of two main types depending on the subcellular locations: cell membrane and extracellular matrix. HS/Hep has been shown to bind to a variety of molecules, such as growth factors, chemokines, morphogens, and extracellular matrix components.

Glycosaminoglycan biosynthesis, linkage tetrasaccharide (module M00057, complete in this genome)
1. [Protein]-L-serine => (Xyl)1 (Ser)1. UDP-D-xylose + [Protein]-L-serine <=> UDP + G00154 (R05925, EC 2.4.2.26). Catalysed by protein xylosyltransferase: oxt (105367904).
2. (Xyl)1 (Ser)1 => (Gal)1 (Xyl)1 (Ser)1. UDP-D-galactose + G00154 <=> UDP + G00155 (R05926, EC 2.4.1.133). Catalysed by xylosylprotein 4-beta-galactosyltransferase: beta4GalT7 (105366360).
3. (Gal)1 (Xyl)1 (Ser)1 => (Gal)2 (Xyl)1 (Ser)1. UDP-D-galactose + G00155 <=> UDP + G00156 (R05927, EC 2.4.1.134). Catalysed by galactosylxylosylprotein 3-beta-galactosyltransferase: beta3GalTII (105359846).
4. (Gal)2 (Xyl)1 (Ser)1 => (Gal)2 (GlcA)1 (Xyl)1 (Ser)1. UDP-D-glucuronate + G00156 <=> UDP + G00157 (R05928, EC 2.4.1.135). Catalysed by galactosylgalactosylxylosylprotein 3-beta-glucuronosyltransferase 3: GlcAT-I (105363217).

Glycosaminoglycan biosynthesis, heparan sulfate backbone (module M00059, complete in this genome)
1. (Gal)2 (GlcA)1 (Xyl)1 (Ser)1 => (Gal)2 (GlcA)1 (GlcNAc)1 (Xyl)1 (Ser)1. UDP-N-acetyl-D-glucosamine + G00157 <=> UDP + G00162 (R05930, EC 2.4.1.223). Catalysed by alpha-1,4-N-acetylglucosaminyltransferase EXTL3: 105365204.
2. (Gal)2 (GlcA)1 (GlcNAc)1 (Xyl)1 (Ser)1 => (Gal)2 (GlcA)2 (GlcNAc)1 (Xyl)1 (Ser)1. UDP-D-glucuronate + G00162 <=> UDP + G00163 (R05935, EC 2.4.1.225). Catalysed by glucuronyl/N-acetylglucosaminyl transferase EXT1: ttv (105364815); glucuronyl/N-acetylglucosaminyl transferase EXT2: sotv (105366129).
3. (Gal)2 (GlcA)2 (GlcNAc)1 (Xyl)1 (Ser)1 => (Gal)2 (GlcA)2 (GlcNAc)2 (Xyl)1 (Ser)1. UDP-N-acetyl-D-glucosamine + G00163 <=> UDP + G00164 (R05936, EC 2.4.1.224). Catalysed by alpha-1,4-N-acetylglucosaminyltransferase EXTL3: 105365204.

Further reactions
  G00164 + UDP-D-glucuronate <=> G00165 + UDP (R10138, EC 2.4.1.225). Catalysed by glucuronyl/N-acetylglucosaminyl transferase EXT1: ttv; glucuronyl/N-acetylglucosaminyl transferase EXT2: sotv.
  G00165 + UDP-N-acetyl-D-glucosamine <=> G13062 + UDP (R10139, EC 2.4.1.224). Catalysed by glucuronyl/N-acetylglucosaminyl transferase EXT1: ttv; glucuronyl/N-acetylglucosaminyl transferase EXT2: sotv.

Other genes on the map
  sfl (105364252): bifunctional heparan sulfate N-deacetylase/N-sulfotransferase [K02577; EC 3.5.1.-, 2.8.2.8]
  Hsepi (105359880): D-glucuronyl C5-epimerase [K01793; EC 5.1.3.17]
  105368956: heparin sulfate O-sulfotransferase-like [K02513; EC 2.8.2.-]
  Hs6st (105362878): heparan-sulfate 6-O-sulfotransferase 2 isoform X1 [K02514; EC 2.8.2.-]
  Hs3st-B (105361129): LOW QUALITY PROTEIN: heparan sulfate glucosamine 3-O-sulfotransferase 6 [K07809; EC 2.8.2.30]
  Hs3st-A (105368630): heparan sulfate glucosamine 3-O-sulfotransferase 1 [K08104; EC 2.8.2.23]

Modules complete in this genome
  Glycosaminoglycan biosynthesis, linkage tetrasaccharide (M00057)
  Glycosaminoglycan biosynthesis, heparan sulfate backbone (M00059)
